Arginine and proline metabolism in Porphyromonas catoniae ATCC 51270
Subsystem of EMBL GEMs Porphyromonas catoniae ATCC 51270, a genome-scale metabolic model of Porphyromonas catoniae ATCC 51270. It holds 4 reactions and 3 genes.
The model file names no subsystems; reactions are grouped by the subsystem or pathway that their identifiers have in BiGG, VMH, KEGG or MetaCyc, so a group may be only a fragment of its pathway.

1. Aminopeptidase (pro-gly) (AMPTASEPG)
   H2O + L-Prolinylglycine → Glycine + L-Proline  (cytosol)
   Genes: WP_044169618.1

2. Arginine decarboxylase (ARGDC), EC 4.1.1.19
   L-Arginine + H+ → Agmatine + CO2  (cytosol)

3. Carbamoyl-phosphate synthase (glutamine-hydrolysing) (CBPS), EC 6.3.5.5
   2 ATP + L-Glutamine + H2O + Bicarbonate → 2 ADP + Carbamoyl phosphate + L-Glutamate + 2 H+ + Phosphate  (cytosol)
   Genes: WP_044169514.1 or (WP_044169514.1 and WP_044169516.1)

4. Gamma-hydroxybutyrate dehydrogenase (NADH) (GHBDHx), EC 1.1.1.61
   H+ + NADH + Succinic semialdehyde ⇌ Gamma-hydroxybutyrate + NAD+  (cytosol)